Organism: Vitis vinifera. Proteins placed by automatic annotation (unreviewed entries).

Sub-pathway: CO(2) and NH(3) from urea (urease route)
Step 1 of 1: urease (EC 3.5.1.5). Genes: VIT_01s0010g02760 (D7TAQ4)
  urea + 2 H2O + H(+) = hydrogencarbonate + 2 NH4(+) [RHEA:20557]

Pathway: urea degradation (nitrogen metabolism) in Vitis vinifera.
